Organism: Macaca mulatta

Receptors in cell-cell communication lists:
- [this ligand]: listed by ConnectomeDB2025; inferred from the human pair; PMID 21098030
- DSG1: listed by ConnectomeDB2025; inferred from the human pair; PMID 27298358
- DSG2: listed by ConnectomeDB2025; inferred from the human pair; PMID 27298358
- DSG3: listed by ConnectomeDB2025; inferred from the human pair; PMID 27298358
- DSG4: listed by ConnectomeDB2025; inferred from the human pair; PMID 27298358

Ligand: DSC3